Protein neddylation in Bucorvus abyssinicus

Class: Protein modification. Proteins placed by automatic annotation (unreviewed entries).

Other members. Genes: Uba3 (BUCABY_R00436, A0A7K4YGD4), Nae1 (BUCABY_R06653, A0A7K4YZP1)
